AGORA2 Cloacibacillus evryensis DSM 19522: Urea cycle
Organism: Cloacibacillus evryensis DSM 19522
6 reactions and 10 genes.

reaction | equation | compartment | EC | gene rule | PMID
ACODAr: Acetylornithine deacetylase, reversible | N(2)-acetyl-L-ornithine + H2O <=> Acetate + Ornithine | cytosol | 3.5.1.14, 3.5.1.16 | (g.216301.CDS.1626 or g.216301.CDS.2969 or g.216301.CDS.699 or g.216301.CDS.2754) or g.216301.CDS.1086 | -
OCBT: ornithine carbamoyltransferase | Carbamoyl phosphate + Ornithine <=> L-citrulline + H+ + phosphate | cytosol | 2.1.3.3 | g.216301.CDS.1553 or g.216301.CDS.1411 | -
ORNDC: Ornithine Decarboxylase | H+ + Ornithine => CO2 + Putrescine | cytosol | 4.1.1.17 | g.216301.CDS.1488 | -
SPMS: Spermidine Synthase | S-Adenosylmethioninamine + Putrescine => 5-Methylthioadenosine + H+ + Spermidine | cytosol | 2.5.1.16 | g.216301.CDS.1226 | -
AGPR: N-acetyl-g-glutamyl-phosphate reductase | 2-acetamido-5-oxopentanoate + NADP+ + phosphate <=> N-acetyl-L-gamma-glutamyl phosphate(3-) + H+ + NADPH | cytosol | 1.2.1.38 | g.216301.CDS.2062 | -
G5SADs: L-Glutamate 5-Semialdehyde Dehydratase (Spontaneous) | L-Glutamate 5-semialdehyde => 1-Pyrroline-5-carboxylate + H2O + H+ | cytosol | - | - | -

Genes: g.216301.CDS.1626, g.216301.CDS.2969, g.216301.CDS.699, g.216301.CDS.2754, g.216301.CDS.1086, g.216301.CDS.2062, g.216301.CDS.1553, g.216301.CDS.1411, g.216301.CDS.1488, g.216301.CDS.1226